Regulation of seed germination and coleoptile growth under submergence and normal gravity environment

Organism: Corymbia citriodora
Source: Plant Reactome R-CCI-9826782; GO: gravitropism (GO:0009630)

Inferred computationally, by protein orthology, from the curated rice pathway; names of forms and residue numbers follow that pathway's proteins.

Parent pathway: Gravitropism under normal or artificial gravity environments

Steps (the source gives no order; links and order are inferred where one step's product is used by another):

Step 1: Expression of EREBP129
Outputs: Homologues of EREBP129
Compartment: nucleoplasm
Where:
  Homologues of EREBP129 = any of EREBP129 (gene-BT93_B2445), EREBP129 (gene-BT93_B2447), EREBP129 (gene-BT93_D0198), EREBP129 (gene-BT93_B2446), EREBP129 (gene-BT93_L3165), EREBP129 (gene-BT93_D0197)
Leads to: step 6

Step 2: Expression of OSERF103
Outputs: gene-BT93_I1535
Compartment: nucleoplasm
Leads to: step 3

Step 3: Expression of OSERF104
Outputs: gene-BT93_I1535
Compartment: nucleoplasm
Activators (+): gene-BT93_I1535

Step 4: Expression of OSH1
Outputs: gene-BT93_F0528
Compartment: nucleoplasm
Leads to: step 13

Step 5: Expression of OSH15
Outputs: OSH15 (gene-BT93_F0528)
Compartment: nucleoplasm
Leads to: step 6

Step 6: Expression of OSH71
Outputs: OSH71 (gene-BT93_H3268)
Compartment: nucleoplasm
Activators (+): Homologues of EREBP129 | OSH15 (gene-BT93_F0528) | OSH71 (gene-BT93_H3268)

Step 7: Expression of OSNAC1
Outputs: gene-BT93_I0962
Compartment: nucleoplasm
Leads to: step 13

Step 8: Expression of OSWRKY24
Outputs: gene-BT93_H3601
Compartment: nucleoplasm
Leads to: step 13

Step 9: Expression of OSWRKY71
Outputs: Homologues of Os06g0649000
Compartment: nucleoplasm
Where:
  Homologues of Os06g0649000 = any of gene-BT93_A0397, gene-BT93_G1949, gene-BT93_C0949, gene-BT93_C1697, gene-BT93_C0948
Leads to: step 13

Step 10: Expression of OSWRKY70
Outputs: gene-BT93_H3601
Compartment: nucleoplasm
Leads to: step 13

Step 11: Expression of OSWRKY74
Outputs: Homologues of OSWRKY74
Compartment: nucleoplasm
Where:
  Homologues of OSWRKY74 = any of gene-BT93_K2207, gene-BT93_D1400, gene-BT93_D1397, gene-BT93_E0587
Leads to: step 13

Step 12: Expression of OSERF32
Outputs: gene-BT93_L4266
Compartment: nucleoplasm
Leads to: step 13

Step 13: Expression of OSBBX6
Outputs: Homologues of OsBBX6
Compartment: nucleoplasm
Activators (+): Homologues of DREB1G | gene-BT93_L4266 | gene-BT93_F0528 | gene-BT93_I0962 | gene-BT93_H3601 | Homologues of Os06g0649000 | Homologues of OSWRKY74
Where:
  Homologues of OsBBX6 = any of gene-BT93_G0736, gene-BT93_F0316, gene-BT93_I1370
  Homologues of DREB1G = any of DREB1G (gene-BT93_L0934), DREB1G (gene-BT93_L3515), DREB1G (gene-BT93_A2353), DREB1G (gene-BT93_L2245), DREB1G (gene-BT93_J1273), DREB1G (gene-BT93_L0933), DREB1G (gene-BT93_A2352), DREB1G (gene-BT93_L2242), DREB1G (gene-BT93_L1440), DREB1G (gene-BT93_A2351), DREB1G (gene-BT93_L2246), DREB1G (gene-BT93_H1478), DREB1G (gene-BT93_D1750), DREB1G (gene-BT93_L2244), DREB1G (gene-BT93_A2354), DREB1G (gene-BT93_E0348), DREB1G (gene-BT93_H1479)

Step 14: Expression of OsJMJ-C4
Outputs: Homologues of OsJMJ-C4
Compartment: nucleoplasm
Where:
  Homologues of OsJMJ-C4 = any of gene-BT93_H0128, gene-BT93_A0148

Step 15: Expression of DCA1
Outputs: gene-BT93_J0528
Compartment: nucleoplasm

Step 16: Expression of Os02g0646200
Outputs: Homologues of OsBBX6
Compartment: nucleoplasm

Step 17: Expression of Os02g0713700
Outputs: Homologues of Os02g0713700
Compartment: nucleoplasm
Where:
  Homologues of Os02g0713700 = any of gene-BT93_H0703, gene-BT93_I1192

Step 18: Expression of Os05g0589400
Outputs: Homologues of Os05g0589400
Compartment: nucleoplasm
Where:
  Homologues of Os05g0589400 = any of gene-BT93_C2173, gene-BT93_L3890, gene-BT93_C1959

Step 19: Expression of OSERF20
Outputs: Homologues of OSERF20
Compartment: nucleoplasm
Where:
  Homologues of OSERF20 = any of gene-BT93_D1751, gene-BT93_K2313, gene-BT93_L0932, gene-BT93_K2312

Step 20: Expression of OSCOL16
Outputs: Homologues of OSCOL16
Compartment: nucleoplasm
Where:
  Homologues of OSCOL16 = any of gene-BT93_D1857, gene-BT93_B0509

Step 21: Expression of OSMYB48
Outputs: Homologues of OSMYB48
Compartment: nucleoplasm
Where:
  Homologues of OSMYB48 = any of gene-BT93_J1369, gene-BT93_B2189

Step 22: Expression of OSMYB61
Outputs: gene-BT93_B1203
Compartment: nucleoplasm

Step 23: Expression of HSFB4A
Outputs: HSFB4A (gene-BT93_E2857)
Compartment: nucleoplasm

Step 24: Expression of HOX12
Outputs: Homologues of HOX12/ OsGT1
Compartment: nucleoplasm
Where:
  Homologues of HOX12/ OsGT1 = any of HOX12/ OsGT1 (gene-BT93_H0174), HOX12/ OsGT1 (gene-BT93_I0589)

Step 25: Expression of OSMPH1
Outputs: OSMPH1 (gene-BT93_A1746)
Compartment: nucleoplasm

Step 26: Expression of OSMYB55
Outputs: gene-BT93_C0471
Compartment: nucleoplasm

Step 27: Expression of OsbHLH96
Outputs: Homologues of OsbHLH96
Compartment: nucleoplasm
Where:
  Homologues of OsbHLH96 = any of gene-BT93_B1374, gene-BT93_H3136, gene-BT93_C1083, gene-BT93_H3393

Step 28: Expression of OsYABBY6
Outputs: OsYABBY6 (gene-BT93_J0389)
Compartment: nucleoplasm

Genes (68): gene-BT93_A0148, gene-BT93_A0397, gene-BT93_A1746, gene-BT93_A2351, gene-BT93_A2352, gene-BT93_A2353, gene-BT93_A2354, gene-BT93_B0509, gene-BT93_B1203, gene-BT93_B1374, gene-BT93_B2189, gene-BT93_B2445, gene-BT93_B2446, gene-BT93_B2447, gene-BT93_C0471, gene-BT93_C0948, gene-BT93_C0949, gene-BT93_C1083, gene-BT93_C1697, gene-BT93_C1959, gene-BT93_C2173, gene-BT93_D0197, gene-BT93_D0198, gene-BT93_D1397, gene-BT93_D1400, gene-BT93_D1750, gene-BT93_D1751, gene-BT93_D1857, gene-BT93_E0348, gene-BT93_E0587, gene-BT93_E2857, gene-BT93_F0316, gene-BT93_F0528, gene-BT93_G0736, gene-BT93_G1949, gene-BT93_H0128, gene-BT93_H0174, gene-BT93_H0703, gene-BT93_H1478, gene-BT93_H1479, gene-BT93_H3136, gene-BT93_H3268, gene-BT93_H3393, gene-BT93_H3601, gene-BT93_I0589, gene-BT93_I0962, gene-BT93_I1192, gene-BT93_I1370, gene-BT93_I1535, gene-BT93_J0389, gene-BT93_J0528, gene-BT93_J1273, gene-BT93_J1369, gene-BT93_K2207, gene-BT93_K2312, gene-BT93_K2313, gene-BT93_L0932, gene-BT93_L0933, gene-BT93_L0934, gene-BT93_L1440, gene-BT93_L2242, gene-BT93_L2244, gene-BT93_L2245, gene-BT93_L2246, gene-BT93_L3165, gene-BT93_L3515, gene-BT93_L3890, gene-BT93_L4266